2-deoxy-D-ribose 1-phosphate degradation in Monilinia laxa

Class: Carbohydrate degradation. Proteins placed by automatic annotation (unreviewed entries).

Sub-pathway: D-glyceraldehyde 3-phosphate and acetaldehyde from 2-deoxy-alpha-D-ribose 1-phosphate
Step 2 of 2: deoxyribose-phosphate aldolase (EC 4.1.2.4). Genes: EYC80_008650 (A0A5N6K0Y5)
  2-deoxy-D-ribose 5-phosphate = D-glyceraldehyde 3-phosphate + acetaldehyde [RHEA:12821]
